Alpha-ribazole biosynthesis in Saccharothrix variisporea

Class: Nucleoside biosynthesis. Proteins placed by automatic annotation (unreviewed entries).

Sub-pathway: alpha-ribazole from 5,6-dimethylbenzimidazole
Step 1 of 2: nicotinate-nucleotide--dimethylbenzimidazole phosphoribosyltransferase (EC 2.4.2.21). Genes: cobT (DFJ66_3117, A0A495X8E8)
  5,6-dimethylbenzimidazole + nicotinate beta-D-ribonucleotide = alpha-ribazole 5'-phosphate + nicotinate + H(+) [RHEA:11196]
